# Vesicle trafficking > endocytic trafficking > ubiquitylated cargo adaptation > cargo deubiquitination > deubiquitinase recruiting protein (BRO1)

Organism: Prasinoderma coloniale
Source: MapMan bin assignment (PLAZA 5.0)

Genes assigned to this bin (1):
- PRCOL_00001562

Identifier: 22.4.3.2.2
Parent bin: Vesicle trafficking > endocytic trafficking > ubiquitylated cargo adaptation > cargo deubiquitination
